Glyoxylate and dicarboxylate metabolism - Pseudalkalibacillus nanhaiensis
KEGG pathway pnh00630
Organism: Pseudalkalibacillus nanhaiensis (Prokaryotes > Bacteria > Bacilli > Pseudalkalibacillus)
Projected from a reference pathway through KEGG orthologs, so not all of it need apply to this organism.
Only part of this genome's gene assignments is listed here.
Class: Metabolism > Carbohydrate metabolism

## Glyoxylate cycle (module M00012, complete in this genome)
Step 1: Acetyl-CoA + Oxaloacetate <=> Citrate. Citrate + CoA <=> Acetyl-CoA + H2O + Oxaloacetate (R00351, EC 2.3.3.5). Catalysed by 2-methylcitrate synthase: citZ (V1497_13870).
Step 2: Citrate <=> cis-Aconitate. Citrate <=> cis-Aconitate + H2O (R01325, EC 4.2.1.3). Catalysed by aconitate hydratase A / 2-methylisocitrate dehydratase: acnA (V1497_09010).
Step 3: cis-Aconitate <=> Isocitrate. Isocitrate <=> cis-Aconitate + H2O (R01900, EC 4.2.1.3). Catalysed by aconitate hydratase A / 2-methylisocitrate dehydratase: acnA.
Step 4: Isocitrate => Glyoxylate. Isocitrate <=> Succinate + Glyoxylate (R00479, EC 4.1.3.1). Catalysed by isocitrate/methylisocitrate lyase: aceA (V1497_18415).
Step 5: Acetyl-CoA + Glyoxylate <=> (S)-Malate. (S)-Malate + CoA <=> Acetyl-CoA + H2O + Glyoxylate (R00472, EC 2.3.3.9). Catalysed by malate synthase: aceB (V1497_18420).
Step 6: (S)-Malate <=> Oxaloacetate. (S)-Malate + NAD+ <=> Oxaloacetate + NADH + H+ (R00342, EC 1.1.1.37). Catalysed by malate dehydrogenase: mdh (V1497_05680), mdh (V1497_13860).

## Further reactions
Acetyl-CoA => Acetoacetyl-CoA. 2 Acetyl-CoA <=> CoA + Acetoacetyl-CoA (R00238, EC 2.3.1.9). Catalysed by acetyl-CoA C-acetyltransferase: V1497_11315.
(R)-Methylmalonyl-CoA <=> Succinyl-CoA (R00833, EC 5.4.99.2). Catalysed by methylmalonyl-CoA mutase, C-terminal domain: mce (V1497_11545).
Glycine => L-Serine. 5,10-Methylenetetrahydrofolate + Glycine + H2O <=> Tetrahydrofolate + L-Serine (R00945, EC 2.1.2.1). Catalysed by glycine hydroxymethyltransferase: glyA (V1497_17710).
Glycine => Ammonia. Glycine + Tetrahydrofolate + NAD+ <=> 5,10-Methylenetetrahydrofolate + Ammonia + CO2 + NADH + H+ (R01221, EC 1.4.1.27). Catalysed by glycine cleavage system P protein (glycine dehydrogenase) subunit 1: gcvPA (V1497_11905); dihydrolipoyl dehydrogenase: lpdA (V1497_03920), lpdA (V1497_07440), lpdA (V1497_11645); glycine cleavage system T protein (aminomethyltransferase): gcvT (V1497_11910); glycine cleavage system H protein: gcvH (V1497_15475).
L-Glutamate => L-Glutamine. ATP + L-Glutamate + Ammonia <=> ADP + Orthophosphate + L-Glutamine (R00253, EC 6.3.1.2). Catalysed by glutamine synthetase: glnA (V1497_08790).
Acetate => Acetyl-CoA. ATP + Acetate + CoA <=> AMP + Diphosphate + Acetyl-CoA (R00235, EC 6.2.1.1). Catalysed by acetyl-CoA synthetase: mbcS (V1497_14040), acsA (V1497_14115).
N-Formylderivatives => Formate. L-Formylkynurenine + H2O <=> Formate + L-Kynurenine (R01959, EC 3.5.1.9). Catalysed by arylformamidase: kynB (V1497_17480).

## Modules complete in this genome
Glyoxylate cycle (M00012)
